A KEGG organism pathway
Organism: Thermotoga maritima MSB8 (Prokaryotes > Bacteria > Thermotogota > Thermotoga)
Genes are placed on KEGG's reference pathway by orthology. The organism may not use every step.

[Reaction sequence 1 (genes listed for only part of it)]
Step 1: Sulfur-carrier protein => Adenylyl-[sulfur-carrier protein]. Reaction R07459. No gene is listed for this step.
Step 2: Adenylyl-[sulfur-carrier protein] => Thiocarboxy-[sulfur-carrier protein]. [Enzyme]-S-sulfanylcysteine + Adenylyl-[sulfur-carrier protein] + Reduced acceptor <=> AMP + Thiocarboxy-[sulfur-carrier protein] + [Enzyme]-cysteine + Acceptor (R07461, EC 2.8.1.4). Catalysed by tRNA uracil 4-sulfurtransferase: THEMA_05770.
Step 3: New starting compound: L-Tyrosine => Iminoglycine. L-Tyrosine + S-Adenosyl-L-methionine + Reduced acceptor <=> Iminoglycine + 4-Cresol + 5'-Deoxyadenosine + L-Methionine + Acceptor (R10246, EC 4.1.99.19). Catalysed by 2-iminoacetate synthase: THEMA_08000.
Step 4: 1-Deoxy-D-xylulose 5-phosphate + Iminoglycine + Thiocarboxy-[sulfur-carrier protein] => 2-[(2R,5Z)-2-Carboxy-4-methylthiazol-5(2H)-ylidene]ethyl phosphate. Reaction R10247. No gene is listed for this step.
Step 5: 2-[(2R,5Z)-2-Carboxy-4-methylthiazol-5(2H)-ylidene]ethyl phosphate => 2-(2-Carboxy-4-methylthiazol-5-yl)ethyl phosphate. Reaction R09977. No gene is listed for this step.
Step 6: New starting compound: Aminoimidazole ribotide => 4-Amino-2-methyl-5-(phosphooxymethyl)pyrimidine. Aminoimidazole ribotide + S-Adenosyl-L-methionine <=> 4-Amino-2-methyl-5-(phosphooxymethyl)pyrimidine + 5'-Deoxyadenosine + L-Methionine + Formate + CO (R03472, EC 4.1.99.17). Catalysed by phosphomethylpyrimidine synthase: THEMA_00710.
Step 7: 4-Amino-2-methyl-5-(phosphooxymethyl)pyrimidine => 4-Amino-5-hydroxymethyl-2-methylpyrimidine diphosphate. ATP + 4-Amino-2-methyl-5-(phosphooxymethyl)pyrimidine <=> ADP + 4-Amino-5-hydroxymethyl-2-methylpyrimidine diphosphate (R04509, EC 2.7.4.7). Catalysed by hydroxymethylpyrimidine kinase / phosphomethylpyrimidine kinase / thiamine-phosphate diphosphorylase: THEMA_00700.
Step 8: 4-Amino-5-hydroxymethyl-2-methylpyrimidine diphosphate + 2-(2-Carboxy-4-methylthiazol-5-yl)ethyl phosphate => Thiamin monophosphate. 4-Amino-5-hydroxymethyl-2-methylpyrimidine diphosphate + 2-(2-Carboxy-4-methylthiazol-5-yl)ethyl phosphate <=> Thiamin monophosphate + Diphosphate + CO2 (R10712, EC 2.5.1.3). Catalysed by hydroxymethylpyrimidine kinase / phosphomethylpyrimidine kinase / thiamine-phosphate diphosphorylase: THEMA_00700.
Step 9: Thiamin monophosphate => Thiamin diphosphate. Reaction R00617. No gene is listed for this step.

[Reaction sequence 2 (genes listed for only part of it)]
Step 1: 5-(2-Hydroxyethyl)-4-methylthiazole => 4-Methyl-5-(2-phosphooxyethyl)thiazole. Reaction R04448. No gene is listed for this step.
Step 2: New starting compound: 4-Amino-5-hydroxymethyl-2-methylpyrimidine => 4-Amino-2-methyl-5-(phosphooxymethyl)pyrimidine. ATP + 4-Amino-5-hydroxymethyl-2-methylpyrimidine <=> ADP + 4-Amino-2-methyl-5-(phosphooxymethyl)pyrimidine (R03471, EC 2.7.1.49). Catalysed by hydroxymethylpyrimidine kinase / phosphomethylpyrimidine kinase / thiamine-phosphate diphosphorylase: THEMA_00700.
Step 3: 4-Amino-2-methyl-5-(phosphooxymethyl)pyrimidine => 4-Amino-5-hydroxymethyl-2-methylpyrimidine diphosphate. Reaction R04509 (THEMA_00700), as in step 7 of reaction sequence 1.
Step 4: 4-Amino-5-hydroxymethyl-2-methylpyrimidine diphosphate + 4-Methyl-5-(2-phosphooxyethyl)thiazole => Thiamin monophosphate. 4-Amino-5-hydroxymethyl-2-methylpyrimidine diphosphate + 4-Methyl-5-(2-phosphooxyethyl)thiazole <=> Diphosphate + Thiamin monophosphate (R03223, EC 2.5.1.3). Catalysed by hydroxymethylpyrimidine kinase / phosphomethylpyrimidine kinase / thiamine-phosphate diphosphorylase: THEMA_00700.

[Further reactions]
* Thiamin monophosphate => Thiamine. Thiamin monophosphate + H2O <=> Thiamine + Orthophosphate (R02135, EC 3.1.3.1, 3.1.3.100). Catalysed by alkaline phosphatase: THEMA_04025; ribosome biogenesis GTPase / thiamine phosphate phosphatase: THEMA_05655.
* Thiamine => Thiamin diphosphate. ATP + Thiamine <=> AMP + Thiamin diphosphate (R00619, EC 2.7.6.2). Catalysed by thiamine pyrophosphokinase: THEMA_00195.
* Glycine + NAD+ => ADP-5-ethyl-4-methylthiazole-2-carboxylate. NAD+ + Glycine + Hydrogen sulfide <=> Nicotinamide + ADP-5-ethyl-4-methylthiazole-2-carboxylate + 3 H2O (R12026, EC 2.4.2.59). Catalysed by sulfide-dependent adenosine diphosphate thiazole synthase: THEMA_00715.
* Thiamin diphosphate => Thiamin monophosphate. Thiamin diphosphate + H2O <=> Thiamin monophosphate + Orthophosphate (R00615, EC 3.6.1.15, 3.6.1.-). Catalysed by nucleoside-triphosphatase: THEMA_04620; ribosome biogenesis GTPase / thiamine phosphate phosphatase: THEMA_05655.
* Thiamin diphosphate => Thiamin triphosphate. Thiamin diphosphate + ADP <=> Thiamin triphosphate + AMP (R11319, EC 2.7.4.3). Catalysed by adenylate kinase: THEMA_06905.
* D-Glyceraldehyde 3-phosphate + Pyruvate => 1-Deoxy-D-xylulose 5-phosphate. Pyruvate + D-Glyceraldehyde 3-phosphate <=> 1-Deoxy-D-xylulose 5-phosphate + CO2 (R05636, EC 2.2.1.7). Catalysed by 1-deoxy-D-xylulose-5-phosphate synthase: THEMA_05375.
* [Enzyme]-cysteine + L-Cysteine => [Enzyme]-S-sulfanylcysteine. [Enzyme]-cysteine + L-Cysteine <=> [Enzyme]-S-sulfanylcysteine + L-Alanine (R07460, EC 2.8.1.7). Catalysed by cysteine desulfurase: THEMA_05780.

The pathway described above: Thiamine metabolism - Thermotoga maritima MSB8
KEGG pathway tmi00730
Class: Metabolism > Metabolism of cofactors and vitamins
